# B3GNT3
Organism: Homo sapiens
Evidence: text mining, prediction, high-throughput screens or automatic expansion of pathway diagrams; not curated as such by hand
Identifier: Q9Y2A9
Protein name: N-acetyllactosaminide beta-1,3-N-acetylglucosaminyltransferase 3

Text-mined or predicted regulation:
1. Transcription factors without a cited paper, each regulates transcription of B3GNT3: EGR1, ESR1, ETS1, FOS, SPI1, STAT1, TAL1, TFAP2C [PAZAR, DoRothEA confidence D]; FOXA1, HNF4A [ARACNe-GTEx, PAZAR, DoRothEA confidence D]; KLF5 [ARACNe-GTEx, ReMap, DoRothEA confidence C]

Intercellular roles and location: intracellular, transmembrane